2608404.3 (emmamglass/ProbioticsAndWomensHealth): Galactose metabolism
Organism: Prevotella vespertina
18 reactions and 13 genes.
The model file names no subsystems; reactions are grouped by the subsystem or pathway that their identifiers have in BiGG, VMH, KEGG or MetaCyc, so a group may be only a fragment of its pathway.
The model names genes by KEGG entries, such as bvs:BARVI_07710. These are probably homologs, not this organism's own genes.

reaction | equation | compartment | EC | gene rule | PMID
rxn38829_c: 4-epimerase | UDP-glucose ⇌ UDP-galactose | cytosol | 5.1.3.2 | bvs:BARVI_07710 or pje:CRM71_10845 | -
rxn33560_c: Stachyose Fructohydrolase | Stachyose + H2O ⇌ Manninotriose + D-Fructose | cytosol | 3.2.1.26 | pje:CRM71_00525 | -
rxn33488_c: Sucrose Alpha-Glucohydrolase | Sucrose + H2O ⇌ D-Fructose + ALPHA-D-GLUCOSE | cytosol | 3.2.1.10, 3.2.1.20, 3.2.1.26 | pmz:HMPREF0659_A6410 or pje:CRM71_00525 | -
rxn31954_c: Raffinose Fructohydrolase | Melitose + H2O ⇌ Melibiose + D-Fructose | cytosol | 3.2.1.26 | pje:CRM71_00525 | -
rxn15139_c: Melibiose Galactohydrolase | H2O + Melibiose ⇌ alpha-D-Galactose + ALPHA-D-GLUCOSE | cytosol | 3.2.1.22 | rdp:RD2015_1133 or bvs:BARVI_10620 or pfus:ADJ77_07260 | -
rxn38342_c: R06070 | H2O + Melitose ⇌ Sucrose + alpha-D-Galactose | cytosol | 3.2.1.-, 3.2.1.22 | rdp:RD2015_1133 or bvs:BARVI_10620 or pfus:ADJ77_07260 | -
rxn38341_c: R03634 | H2O + Stachyose ⇌ Melitose + alpha-D-Galactose | cytosol | 3.2.1.22 | rdp:RD2015_1133 or bvs:BARVI_10620 or pfus:ADJ77_07260 | -
rxn35560_c: Lactose galactohydrolase | beta-Lactose + H2O ⇌ beta D-Galactose + ALPHA-D-GLUCOSE | cytosol | 3.2.1.108 | alus:STSP2_02529 or pmz:HMPREF0659_A6982 or lrs:PX52LOC_03356 or pfus:ADJ77_01075 | -
rxn34778_c: Manninotriose Galactohydrolase | H2O + Manninotriose ⇌ Galactose + Melibiose | cytosol | 3.2.1.22 | rdp:RD2015_1133 or bvs:BARVI_10620 or pfus:ADJ77_07260 | -
rxn34770_c: ATP:D-galactose 1-phosphotransferase | Galactose + ATP ⇌ D-Galactose 1-phosphate + ADP + H+ | cytosol | 2.7.1.6 | pfus:ADJ77_07865 | -
rxn34772_c: Galactosylglycerol Galactohydrolase | Galactosylglycerol + H2O ⇌ Glycerol + Galactose | cytosol | 3.2.1.22 | rdp:RD2015_1133 or bvs:BARVI_10620 or pfus:ADJ77_07260 | -
rxn34777_c: Melibiitol Galactohydrolase | Melibiitol + H2O ⇌ Sorbitol + Galactose | cytosol | 3.2.1.22 | rdp:RD2015_1133 or bvs:BARVI_10620 or pfus:ADJ77_07260 | -
rxn34769_c: Epimelibiose Galactohydrolase | Epimelibiose + H2O ⇌ D-Mannose + Galactose | cytosol | 3.2.1.22 | rdp:RD2015_1133 or bvs:BARVI_10620 or pfus:ADJ77_07260 | -
rxn34779_c: 3-O-Alpha-D-Galactosyl-1D-Myo-Inositol Galactohydrolase | Galactinol + H2O ⇌ L-Inositol + Galactose | cytosol | 3.2.1.22 | rdp:RD2015_1133 or bvs:BARVI_10620 or pfus:ADJ77_07260 | -
rxn32803_c: CTP:D-Tagatose 6-phosphate 1-phosphotransferase | D-Tagatose 6-phosphate + CTP ⇌ D-Tagatose 1,6-biphosphate + H+ + CDP | cytosol | 2.7.1.11 | pfus:ADJ77_11135 | -
rxn32571_c: ITP:D-Tagatose 6-phosphate 1-phosphotransferase | ITP + D-Tagatose 6-phosphate ⇌ IDP + H+ + D-Tagatose 1,6-biphosphate | cytosol | 2.7.1.11 | pfus:ADJ77_11135 | -
rxn32492_c: UTP:D-Tagatose 6-phosphate 1-phosphotransferase | UTP + D-Tagatose 6-phosphate ⇌ UDP + H+ + D-Tagatose 1,6-biphosphate | cytosol | 2.7.1.11 | pfus:ADJ77_11135 | -
rxn33087_c: ATP:D-tagatose-6-phosphate 1-phosphotransferase | ATP + D-Tagatose 6-phosphate ⇌ ADP + H+ + D-Tagatose 1,6-biphosphate | cytosol | 2.7.1.11, 2.7.1.144, 2.7.1.56 | pfus:ADJ77_11135 | -